Organism: Legionella hackeliae. Proteins placed by automatic annotation (unreviewed entries).

Sub-pathway: glycine from L-threonine
Step 1 of 2: L-threonine 3-dehydrogenase (EC 1.1.1.103). Genes: tdh (LHA_0811, A0A0A8US13)
  L-threonine + NAD(+) = (2S)-2-amino-3-oxobutanoate + NADH + H(+) [RHEA:13161]
Step 2 of 2: glycine C-acetyltransferase (EC 2.3.1.29). Genes: kbl (LHA_0810, A0A0A8UQT1)
  glycine + acetyl-CoA = (2S)-2-amino-3-oxobutanoate + CoA [RHEA:20736]

Pathway: L-threonine degradation via oxydo-reductase pathway (amino-acid degradation) in Legionella hackeliae.
